Organism: Physcomitrium patens
Source: MapMan bin assignment (MapMan store resource 542)

Genes assigned to this bin (2):
- pp3c5_19940v3.1
- pp3c6_10390v3.1

MapMan bin: RNA biosynthesis > RNA polymerase II-dependent transcription > transcription co-activation > SAGA complex > component CHR5
Identifier: 15.3.4.3.4
Parent bin: RNA biosynthesis > RNA polymerase II-dependent transcription > transcription co-activation > SAGA complex
